Carnitine biosynthesis in Aspergillus flavus NRRL3357

Class: Amine and polyamine biosynthesis. Proteins placed by automatic annotation (unreviewed entries).

Member: trimethyllysine dioxygenase (EC 1.14.11.8). Genes: F9C07_1186130 (A0A7U2QRF6)
  N(6),N(6),N(6)-trimethyl-L-lysine + 2-oxoglutarate + O2 = (3S)-3-hydroxy-N(6),N(6),N(6)-trimethyl-L-lysine + succinate + CO2 [RHEA:14181]
